Pentose and glucuronate interconversions - Artibeus jamaicensis (Jamaican fruit-eating bat)
KEGG pathway ajm00040
Organism: Artibeus jamaicensis (Jamaican fruit-eating bat) (Eukaryotes > Animals > Mammals > Chiroptera)
Projected from a reference pathway through KEGG orthologs, so not all of it need apply to this organism.
Class: Metabolism > Carbohydrate metabolism

## Glucuronate pathway (uronate pathway) (module M00014, partly present)
(1) UDP-glucose <=> UDP-glucuronate. UDP-glucose + H2O + 2 NAD+ <=> UDP-glucuronate + 2 NADH + 2 H+ (R00286, EC 1.1.1.22). Catalysed by UDPglucose 6-dehydrogenase: UGDH (119043879), 119047572.
(2) UDP-glucuronate <=> beta-D-Glucuronoside. UDP-glucuronate + ROH <=> UDP + beta-D-Glucuronoside (R01383, EC 2.4.1.17). Catalysed by glucuronosyltransferase: 119043920, UGT2B17 (119043922), 119043925, UGT2A1 (119043927), 119048258, 119048433, UGT1A1 (119061001).
(3) beta-D-Glucuronoside => D-Glucuronate. H2O + beta-D-Glucuronoside <=> D-Glucuronate + Alcohol (R01478, EC 3.2.1.31). Catalysed by beta-glucuronidase: GUSB (119042036); klotho: KL (119037242).
(4) D-Glucuronate <=> L-Gulonate. L-Gulonate + NADP+ <=> D-Glucuronate + NADPH + H+ (R01481, EC 1.1.1.2). Catalysed by alcohol dehydrogenase (NADP+): 119039972, AKR1A1 (119052197), 119052199, 119060729.
(5) L-Gulonate <=> 3-Dehydro-L-gulonate. Reaction R02640. No gene is listed for this step.
(6) 3-Dehydro-L-gulonate <=> L-Xylulose. Reaction R01905. No gene is listed for this step.
(7) L-Xylulose <=> Xylitol. Xylitol + NADP+ <=> L-Xylulose + NADPH + H+ (R01904, EC 1.1.1.10). Catalysed by L-xylulose reductase: DCXR (119058594).
(8) Xylitol <=> D-Xylulose. Xylitol + NAD+ <=> D-Xylulose + NADH + H+ (R01896, EC 1.1.1.14). Catalysed by L-iditol 2-dehydrogenase: 119035135, SORD (119054192).
(9) D-Xylulose <=> D-Xylulose 5-phosphate. ATP + D-Xylulose <=> ADP + D-Xylulose 5-phosphate (R01639, EC 2.7.1.17). Catalysed by xylulokinase: XYLB (119051436).

## Further reactions
- D-Glucose 1-phosphate => UDP-glucose. UTP + D-Glucose 1-phosphate <=> Diphosphate + UDP-glucose (R00289, EC 2.7.7.9). Catalysed by UTP--glucose-1-phosphate uridylyltransferase: UGP2 (119035071), 119042075.
- Xylitol <=> D-Xylose. Xylitol + NADP+ <=> D-Xylose + NADPH + H+ (R01431, EC 1.1.1.21). Catalysed by aldehyde reductase: 119060061, 119061669, AKR1B1 (119064277).
- D-Xylose => D-Xylonolactone. D-Xylose + NADP+ <=> D-Xylonolactone + NADPH + H+ (R01430, EC 1.1.1.179). Catalysed by dihydrodiol dehydrogenase / D-xylose 1-dehydrogenase (NADP): DHDH (119036829).
- D-Xylose <=> D-Xylulose (R01432, EC 5.3.1.5). Catalysed by xylose isomerase: 119043157.
- D-Ribulose 5-phosphate <=> D-Xylulose 5-phosphate (R01529, EC 5.1.3.1). Catalysed by ribulose-phosphate 3-epimerase: RPE (119064329).
- D-Ribulose <=> D-Ribulose 5-phosphate. ATP + D-Ribulose <=> ADP + D-Ribulose 5-phosphate (R01526, EC 2.7.1.47). Catalysed by D-ribulokinase: FGGY (119042487).
- L-Arabitol <=> L-Arabinose. L-Arabitol + NAD+ <=> L-Arabinose + NADH + H+ (R01758, EC 1.1.1.21). Catalysed by aldehyde reductase: 119060061, 119061669, AKR1B1.
- L-Arabitol <=> L-Arabinose. L-Arabitol + NADP+ <=> L-Arabinose + NADPH + H+ (R01759, EC 1.1.1.21). Catalysed by aldehyde reductase: 119060061, 119061669, AKR1B1.
- D-Ribitol 5-phosphate <=> CDP-ribitol. CTP + D-Ribitol 5-phosphate <=> Diphosphate + CDP-ribitol (R02921, EC 2.7.7.40). Catalysed by D-ribitol-5-phosphate cytidylyltransferase: CRPPA (119062851).
